Cyanoamino acid metabolism - Chloroflexus aggregans
KEGG pathway cag00460
Organism: Chloroflexus aggregans (Prokaryotes > Bacteria > Chloroflexota > Chloroflexus)
The steps and any description are KEGG's general ones. This genome's genes are matched to them by orthology.
Class: Metabolism > Metabolism of other amino acids

Reactions
* L-Asparagine => L-Aspartate. L-Asparagine + H2O <=> L-Aspartate + Ammonia (R00485, EC 3.5.1.1). Catalysed by L-asparaginase: Cagg_0165; L-asparaginase / beta-aspartyl-peptidase: Cagg_0874.
* 3-Cyano-L-alanine => gamma-Glutamyl-beta-cyanoalanine. 3-Cyano-L-alanine + L-Glutamate <=> gamma-Glutamyl-beta-cyanoalanine + H2O (R03970, EC 2.3.2.2). Catalysed by gamma-glutamyltranspeptidase / glutathione hydrolase: Cagg_2529.
* 3-Aminopropiononitrile => gamma-Glutamyl-beta-aminopropiononitrile. 3-Aminopropiononitrile + L-Glutamate <=> gamma-Glutamyl-beta-aminopropiononitrile + H2O (R03971, EC 2.3.2.2). Catalysed by gamma-glutamyltranspeptidase / glutathione hydrolase: Cagg_2529.
* Dhurrin => (S)-4-Hydroxymandelonitrile. Dhurrin + H2O <=> (S)-4-Hydroxymandelonitrile + beta-D-Glucose (R10035, EC 3.2.1.21). Catalysed by beta-glucosidase: Cagg_1689; beta-glucosidase: Cagg_2781.
* Glycine <=> L-Serine. 5,10-Methylenetetrahydrofolate + Glycine + H2O <=> Tetrahydrofolate + L-Serine (R00945, EC 2.1.2.1). Catalysed by glycine hydroxymethyltransferase: Cagg_3468.
* Prunasin => Mandelonitrile. Prunasin + H2O <=> Mandelonitrile + D-Glucose (R02558, EC 3.2.1.21). Catalysed by beta-glucosidase: Cagg_1689; beta-glucosidase: Cagg_2781.
* Amygdalin => Prunasin. Prunasin + D-Glucose <=> Amygdalin + H2O (R02985, EC 3.2.1.21). Catalysed by beta-glucosidase: Cagg_1689; beta-glucosidase: Cagg_2781.
* Lotaustralin => (2R)-2-Hydroxy-2-methylbutanenitrile. Lotaustralin + H2O <=> (2R)-2-Hydroxy-2-methylbutanenitrile + beta-D-Glucose (R10039, EC 3.2.1.21). Catalysed by beta-glucosidase: Cagg_1689; beta-glucosidase: Cagg_2781.
* Linamarin => Acetone cyanohydrin. Linamarin + H2O <=> Acetone cyanohydrin + beta-D-Glucose (R10040, EC 3.2.1.21). Catalysed by beta-glucosidase: Cagg_1689; beta-glucosidase: Cagg_2781.
